Organism: Allium sativum
Source: MapMan bin assignment (PLAZA 5.0)

Genes assigned to this bin (10):
Asa0G05642, Asa1G02722, Asa1G02723, Asa3G04616, Asa3G04932, Asa5G03360, Asa6G00960, Asa6G05064, Asa8G02105, Asa8G03221

MapMan bin: RNA processing > messenger ribonucleoparticle (mRNP) export > TREX/THO mRNP trafficking complex > mRNA export adaptor activities > mRNA-binding adaptor (ALY/Tho4)
Identifier: 16.10.1.2.1
Parent bin: RNA processing > messenger ribonucleoparticle (mRNP) export > TREX/THO mRNP trafficking complex > mRNA export adaptor activities
